A KEGG organism pathway
Organism: Shewanella xiamenensis (Prokaryotes > Bacteria > other Gammaproteobacteria > Shewanella)
Derived from the reference map by orthology, which does not show that the pathway is active here.

Reactions:
Trinitrotoluene => 4-Hydroxylamino-2,6-dinitrotoluene. Trinitrotoluene + 2 NADPH + 2 H+ <=> 4-Hydroxylamino-2,6-dinitrotoluene + 2 NADP+ + H2O (R08014, EC 1.-.-.-). Catalysed by nitroreductase / dihydropteridine reductase: MKD32_04575; N-ethylmaleimide reductase: MKD32_02765, MKD32_05780, MKD32_09630, MKD32_09635.
Trinitrotoluene => 4-Hydroxylamino-2,6-dinitrotoluene. Trinitrotoluene + 2 NADH + 2 H+ <=> 4-Hydroxylamino-2,6-dinitrotoluene + 2 NAD+ + H2O (R08017, EC 1.-.-.-). Catalysed by nitroreductase / dihydropteridine reductase: MKD32_04575; N-ethylmaleimide reductase: MKD32_02765, MKD32_05780, MKD32_09630, MKD32_09635.
Trinitrotoluene => 2-Hydroxylamino-4,6-dinitrotoluene. Trinitrotoluene + 2 NADH + 2 H+ <=> 2-Hydroxylamino-4,6-dinitrotoluene + 2 NAD+ + H2O (R08042, EC 1.-.-.-). Catalysed by nitroreductase / dihydropteridine reductase: MKD32_04575; N-ethylmaleimide reductase: MKD32_02765, MKD32_05780, MKD32_09630, MKD32_09635.

This pathway is Nitrotoluene degradation - Shewanella xiamenensis.
KEGG pathway sxm00633
Class: Metabolism > Xenobiotics biodegradation and metabolism
